Pathway: Ubiquinone and other terpenoid-quinone biosynthesis - Bacillus paranthracis
KEGG pathway bpan00130
Organism: Bacillus paranthracis (Prokaryotes > Bacteria > Bacilli > Bacillus)
The steps and any description are KEGG's general ones. This genome's genes are matched to them by orthology.
Only part of this genome's gene assignments is listed here.
Class: Metabolism > Metabolism of cofactors and vitamins

Menaquinone biosynthesis, chorismate (+ polyprenyl-PP) => menaquinol (module M00116, complete in this genome)
(1) Chorismate <=> Isochorismate (R01717, EC 5.4.4.2). Catalysed by isochorismate synthase: dhbC (NLJ82_11400).
(2) Isochorismate => 2-Succinyl-5-enolpyruvyl-6-hydroxy-3-cyclohexene-1-carboxylate. Isochorismate + 2-Oxoglutarate <=> 2-Succinyl-5-enolpyruvyl-6-hydroxy-3-cyclohexene-1-carboxylate + CO2 (R08165, EC 2.2.1.9). Catalysed by 2-succinyl-5-enolpyruvyl-6-hydroxy-3-cyclohexene-1-carboxylate synthase: menD (NLJ82_23850).
(3) 2-Succinyl-5-enolpyruvyl-6-hydroxy-3-cyclohexene-1-carboxylate => (1R,6R)-6-Hydroxy-2-succinylcyclohexa-2,4-diene-1-carboxylate. 2-Succinyl-5-enolpyruvyl-6-hydroxy-3-cyclohexene-1-carboxylate <=> (1R,6R)-6-Hydroxy-2-succinylcyclohexa-2,4-diene-1-carboxylate + Pyruvate (R08166, EC 4.2.99.20). Catalysed by 2-succinyl-6-hydroxy-2,4-cyclohexadiene-1-carboxylate synthase: menH (NLJ82_23845).
(4) (1R,6R)-6-Hydroxy-2-succinylcyclohexa-2,4-diene-1-carboxylate => 2-Succinylbenzoate. 2-Succinylbenzoate + H2O <=> (1R,6R)-6-Hydroxy-2-succinylcyclohexa-2,4-diene-1-carboxylate (R04031, EC 4.2.1.113). Catalysed by o-succinylbenzoate synthase: menC (NLJ82_23830).
(5) 2-Succinylbenzoate => 2-Succinylbenzoyl-CoA. Reaction R04030.
(6) 2-Succinylbenzoyl-CoA <=> 1,4-Dihydroxy-2-naphthoyl-CoA. 2-Succinylbenzoyl-CoA <=> 1,4-Dihydroxy-2-naphthoyl-CoA + H2O (R07263, EC 4.1.3.36). Catalysed by naphthoate synthase: menB (NLJ82_23840).
(7) 1,4-Dihydroxy-2-naphthoyl-CoA => 1,4-Dihydroxy-2-naphthoate. 1,4-Dihydroxy-2-naphthoyl-CoA + H2O <=> 1,4-Dihydroxy-2-naphthoate + CoA (R07262, EC 3.1.2.28). Catalysed by 1,4-dihydroxy-2-naphthoyl-CoA hydrolase: NLJ82_24150.
(8) 1,4-Dihydroxy-2-naphthoate + all-trans-Polyprenyl diphosphate => Demethylmenaquinol. Reaction R10757.
(9) Demethylmenaquinol => Menaquinol. Demethylmenaquinol + S-Adenosyl-L-methionine <=> Menaquinol + S-Adenosyl-L-homocysteine (R09736, EC 2.1.1.163). Catalysed by demethylmenaquinone methyltransferase / 2-methoxy-6-polyprenyl-1,4-benzoquinol methylase: menG (NLJ82_07835).

Further reactions
  2-Methoxy-6-all-trans-polyprenyl-1,4-benzoquinol => 5-Methoxy-2-methyl-3-(all-trans-polyprenyl)benzene-1,4-diol. S-Adenosyl-L-methionine + 2-Methoxy-6-all-trans-polyprenyl-1,4-benzoquinol <=> S-Adenosyl-L-homocysteine + 5-Methoxy-2-methyl-3-(all-trans-polyprenyl)benzene-1,4-diol (R09737, EC 2.1.1.201). Catalysed by demethylmenaquinone methyltransferase / 2-methoxy-6-polyprenyl-1,4-benzoquinol methylase: menG.
  3-(4-Hydroxyphenyl)pyruvate => Homogentisate. 3-(4-Hydroxyphenyl)pyruvate + Oxygen <=> Homogentisate + CO2 (R02521, EC 1.13.11.27). Catalysed by 4-hydroxyphenylpyruvate dioxygenase: hppD (NLJ82_01345).
  2-Polyprenyl-6-methoxy-1,4-benzoquinone + S-Adenosyl-L-methionine <=> 2-Polyprenyl-3-methyl-6-methoxy-1,4-benzoquinone + S-Adenosyl-L-homocysteine (R08774). Catalysed by demethylmenaquinone methyltransferase / 2-methoxy-6-polyprenyl-1,4-benzoquinol methylase: menG.

Modules complete in this genome
  Menaquinone biosynthesis, chorismate (+ polyprenyl-PP) => menaquinol (M00116)
